Pyridoxine 5'-phosphate biosynthesis in Calidris pygmaea

Class: Cofactor biosynthesis. Proteins placed by automatic annotation (unreviewed entries).

Sub-pathway: pyridoxine 5'-phosphate from D-erythrose 4-phosphate
Step 3 of 5: phosphoserine transaminase (EC 2.6.1.52). Genes: ENSCPGG00000013248.1 (A0A8C3K713)
  O-phospho-L-serine + 2-oxoglutarate = 3-phosphooxypyruvate + L-glutamate [RHEA:14329]
